Organism: Sphingomonas hengshuiensis. Proteins placed by automatic annotation (unreviewed entries).

Member: phosphogluconate dehydratase (EC 4.2.1.12). Genes: edd (TS85_05950, A0A7U4LEF9)
  6-phospho-D-gluconate = 2-dehydro-3-deoxy-6-phospho-D-gluconate + H2O [RHEA:17277]

Pathway: Entner-Doudoroff pathway (carbohydrate metabolism) in Sphingomonas hengshuiensis.
